Glycerophospholipid metabolism - Azospira inquinata
KEGG pathway aiq00564
Organism: Azospira inquinata (Prokaryotes > Bacteria > Betaproteobacteria > Azospira)
Genes are placed on KEGG's reference pathway by orthology. The organism may not use every step.
Only part of this genome's gene assignments is listed here.
Class: Metabolism > Lipid metabolism

Phosphatidylcholine (PC) biosynthesis, PE => PC (module M00091, complete in this genome)
Step 1: Phosphatidylethanolamine => Phosphatidyl-N-methylethanolamine. S-Adenosyl-L-methionine + Phosphatidylethanolamine <=> S-Adenosyl-L-homocysteine + Phosphatidyl-N-methylethanolamine (R02056, EC 2.1.1.17). Catalysed by phosphatidylethanolamine/phosphatidyl-N-methylethanolamine N-methyltransferase: Azoinq_04155.
Step 2: Phosphatidyl-N-methylethanolamine => Phosphatidyl-N-dimethylethanolamine. S-Adenosyl-L-methionine + Phosphatidyl-N-methylethanolamine <=> S-Adenosyl-L-homocysteine + Phosphatidyl-N-dimethylethanolamine (R03424, EC 2.1.1.71). Catalysed by phosphatidylethanolamine/phosphatidyl-N-methylethanolamine N-methyltransferase: Azoinq_04155.
Step 3: Phosphatidyl-N-dimethylethanolamine => Phosphatidylcholine. S-Adenosyl-L-methionine + Phosphatidyl-N-dimethylethanolamine <=> S-Adenosyl-L-homocysteine + Phosphatidylcholine (R01320, EC 2.1.1.71). Catalysed by phosphatidylethanolamine/phosphatidyl-N-methylethanolamine N-methyltransferase: Azoinq_04155.

Phosphatidylethanolamine (PE) biosynthesis, PA => PS => PE (module M00093, complete in this genome)
Step 1: Phosphatidate => CDP-diacylglycerol. CTP + Phosphatidate <=> Diphosphate + CDP-diacylglycerol (R01799, EC 2.7.7.41). Catalysed by phosphatidate cytidylyltransferase: Azoinq_00190.
Step 2: CDP-diacylglycerol => Phosphatidylserine. CDP-diacylglycerol + L-Serine <=> CMP + Phosphatidylserine (R01800, EC 2.7.8.8). Catalysed by CDP-diacylglycerol---serine O-phosphatidyltransferase: pssA (Azoinq_03170).
Step 3: Phosphatidylserine => Phosphatidylethanolamine. Phosphatidylserine <=> Phosphatidylethanolamine + CO2 (R02055, EC 4.1.1.65). Catalysed by phosphatidylserine decarboxylase: Azoinq_03175.

Further reactions
* 1,2-Diacyl-sn-glycerol => Phosphatidate. ATP + 1,2-Diacyl-sn-glycerol <=> ADP + Phosphatidate (R02240, EC 2.7.1.107). Catalysed by diacylglycerol kinase (ATP): Azoinq_08905.
* sn-Glycero-3-phosphocholine => sn-Glycerol 3-phosphate + Choline. sn-Glycero-3-phosphocholine + H2O <=> Choline + sn-Glycerol 3-phosphate (R01030, EC 3.1.4.46). Catalysed by glycerophosphoryl diester phosphodiesterase: ugpQ (Azoinq_02790).
* sn-Glycerol 3-phosphate <=> Glycerone phosphate. sn-Glycerol 3-phosphate + NAD+ <=> Glycerone phosphate + NADH + H+ (R00842, EC 1.1.1.94). Catalysed by glycerol-3-phosphate dehydrogenase (NAD(P)+): Azoinq_04795.
* 1-Acyl-sn-glycerol 3-phosphate => Phosphatidate. Phosphatidate + CoA <=> 1-Acyl-sn-glycerol 3-phosphate + Acyl-CoA (R02241, EC 2.3.1.51). Catalysed by 1-acyl-sn-glycerol-3-phosphate acyltransferase: Azoinq_04995, Azoinq_08870.
* sn-Glycerol 3-phosphate <=> Glycerone phosphate. sn-Glycerol 3-phosphate + NADP+ <=> Glycerone phosphate + NADPH + H+ (R00844, EC 1.1.1.94). Catalysed by glycerol-3-phosphate dehydrogenase (NAD(P)+): Azoinq_04795.
* sn-Glycerol 3-phosphate => 1-Acyl-sn-glycerol 3-phosphate. Acyl phosphate + sn-Glycerol 3-phosphate <=> 1-Acyl-sn-glycerol 3-phosphate + Orthophosphate (R12241, EC 2.3.1.275). Catalysed by acyl phosphate:glycerol-3-phosphate acyltransferase: plsY (Azoinq_09420).
* Ethanolamine <=> Acetaldehyde. Ethanolamine <=> Acetaldehyde + Ammonia (R00749, EC 4.3.1.7). Catalysed by ethanolamine ammonia-lyase large subunit: Azoinq_08280; ethanolamine ammonia-lyase small subunit: eutC (Azoinq_08285).
* sn-Glycero-3-phosphoethanolamine => Ethanolamine + sn-Glycerol 3-phosphate. sn-Glycero-3-phosphoethanolamine + H2O <=> Ethanolamine + sn-Glycerol 3-phosphate (R01470, EC 3.1.4.46). Catalysed by glycerophosphoryl diester phosphodiesterase: ugpQ.
* 2-Acyl-sn-glycero-3-phosphoethanolamine => Phosphatidylethanolamine. Acyl-[acyl-carrier protein] + 2-Acyl-sn-glycero-3-phosphoethanolamine <=> Acyl-carrier protein + Phosphatidylethanolamine (R04864, EC 2.3.1.40). Catalysed by acyl-[acyl-carrier-protein]-phospholipid O-acyltransferase / long-chain-fatty-acid--[acyl-carrier-protein] ligase: aas (Azoinq_09500).
* CDP-diacylglycerol => Phosphatidylglycerophosphate. CDP-diacylglycerol + sn-Glycerol 3-phosphate <=> CMP + Phosphatidylglycerophosphate (R01801, EC 2.7.8.5). Catalysed by CDP-diacylglycerol---glycerol-3-phosphate 3-phosphatidyltransferase: pgsA (Azoinq_14295).
* Phosphatidylglycerophosphate => Phosphatidylglycerol. Phosphatidylglycerophosphate + H2O <=> Phosphatidylglycerol + Orthophosphate (R02029, EC 3.1.3.27). Catalysed by phosphatidylglycerophosphatase A: Azoinq_07555.
* Phosphatidylglycerol => Cardiolipin. 2 Phosphatidylglycerol <=> Cardiolipin + Glycerol (R07390, EC 2.7.8.-). Catalysed by cardiolipin synthase A/B: clsB (Azoinq_09120).

Modules complete in this genome
* Phosphatidylcholine (PC) biosynthesis, PE => PC (M00091)
* Phosphatidylethanolamine (PE) biosynthesis, PA => PS => PE (M00093)
